# Multi-process regulation > G-protein-dependent signalling > G-protein coupled receptor (GPCR)

Organism: Trochodendron aralioides
Source: MapMan bin assignment (PLAZA 5.0)

Genes assigned to this bin (1):
- TAR624G0180

Identifier: 27.9.1
Parent bin: Multi-process regulation > G-protein-dependent signalling
